Organism: Coffea canephora
Source: MapMan bin assignment (PLAZA 5.0)

Genes assigned to this bin (1):
- Cc01_g15890

MapMan bin: Photosynthesis > photophosphorylation > photosystem I > PS-I complex > component PsaL
Identifier: 1.1.4.2.12
Parent bin: Photosynthesis > photophosphorylation > photosystem I > PS-I complex
